Nitrogen metabolism in Prevotella saccharolytica JCM 17484
Subsystem of EMBL GEMs Prevotella saccharolytica JCM 17484, a genome-scale metabolic model of Prevotella saccharolytica JCM 17484. It holds 4 reactions and 3 genes.
The model file names no subsystems; reactions are grouped by the subsystem or pathway that their identifiers have in BiGG, VMH, KEGG or MetaCyc, so a group may be only a fragment of its pathway.

- Agmatine + H2O => H+ + Ammonium + N-Carbamoylputrescine in the cytosol. Agmatine deaminase (EC 3.5.3.12), encoded by WP_025799429.1.
- 2 H+ + 2 H2O + N-Carbamoylputrescine => Bicarbonate + Ammonium + Putrescine in the cytosol. N-carbamoylputrescine amidohydrolase, encoded by WP_025799427.1.
- Allantoin + H2O => Allantoate + H+ in the cytosol. Allantoinase (EC 3.5.2.5), encoded by WP_025799397.1.
- 2 H+ + H2O + (-)-Ureidoglycolate => CO2 + Glyoxylate + 2 Ammonium in the cytosol. Ureidoglycolate hydrolase (EC 3.5.3.19), no gene assigned.

Genes: WP_025799429.1, WP_025799397.1, WP_025799427.1